Organism: Lophotis ruficrista. Proteins placed by automatic annotation (unreviewed entries).

Sub-pathway: nicotinamide D-ribonucleotide from 5-phospho-alpha-D-ribose 1-diphosphate and nicotinamide
Step 1 of 1: nicotinamide phosphoribosyltransferase (EC 2.4.2.12). Genes: Nampt (LOPRUF_R11102, A0A7K8JUG6)
  beta-nicotinamide D-ribonucleotide + diphosphate = 5-phospho-alpha-D-ribose 1-diphosphate + nicotinamide + H(+) [RHEA:16149]

Sub-pathway: nicotinate D-ribonucleotide from nicotinate
Step 1 of 1: nicotinate phosphoribosyltransferase (EC 6.3.4.21). Genes: Naprt (LOPRUF_R01342, A0A7K8KH29)
  5-phospho-alpha-D-ribose 1-diphosphate + nicotinate + ATP + H2O = nicotinate beta-D-ribonucleotide + ADP + phosphate + diphosphate [RHEA:36163]

Sub-pathway: deamido-NAD(+) from nicotinate D-ribonucleotide
Step 1 of 1: nicotinate-nucleotide adenylyltransferase (EC 2.7.7.18); nicotinamide-nucleotide adenylyltransferase (EC 2.7.7.1). Genes: Nmnat3 (LOPRUF_R06254, A0A7K8JLG8), Nmnat1 (LOPRUF_R03455, A0A7K8K001)
  nicotinate beta-D-ribonucleotide + ATP + H(+) = deamido-NAD(+) + diphosphate [RHEA:22860]
  beta-nicotinamide D-ribonucleotide + ATP + H(+) = diphosphate + NAD(+) [RHEA:21360]

Not placed at a step:
Other members. Genes: Nadsyn1 (LOPRUF_R02049, A0A7K8JNC5)

Pathway: NAD(+) biosynthesis (cofactor biosynthesis) in Lophotis ruficrista.
